IMP biosynthesis via salvage pathway in Araneus ventricosus

Class: Purine metabolism. Proteins placed by automatic annotation (unreviewed entries).

Sub-pathway: IMP from AMP
Step 1 of 1: AMP deaminase (EC 3.5.4.6). Genes: AMPD2_0 (AVEN_101565_1, A0A4Y2MYX6)
  AMP + H2O + H(+) = IMP + NH4(+) [RHEA:14777]

Not placed at a step:
Other members. Genes: Ampd2 (AVEN_32478_1, A0A4Y2ES07)
